Purine nucleoside salvage in Cyclopterus lumpus

Class: Purine metabolism. Proteins placed by automatic annotation (unreviewed entries).

Member: purine-nucleoside phosphorylase (EC 2.4.2.1). Genes: PNP (A0A8C2ZN08), pnp5a (A0A8C3FY20)
  guanosine + phosphate = alpha-D-ribose 1-phosphate + guanine [RHEA:13233]
  inosine + phosphate = alpha-D-ribose 1-phosphate + hypoxanthine [RHEA:27646]
  2'-deoxyguanosine + phosphate = 2-deoxy-alpha-D-ribose 1-phosphate + guanine [RHEA:27738]
  2'-deoxyinosine + phosphate = 2-deoxy-alpha-D-ribose 1-phosphate + hypoxanthine [RHEA:27750]
Member: purine-nucleoside phosphorylase (EC 2.4.2.1). Genes: pnp6 (A0A8C2Z7W4)
  guanosine + phosphate = alpha-D-ribose 1-phosphate + guanine [RHEA:13233]
  inosine + phosphate = alpha-D-ribose 1-phosphate + hypoxanthine [RHEA:27646]
  2'-deoxyinosine + phosphate = 2-deoxy-alpha-D-ribose 1-phosphate + hypoxanthine [RHEA:27750]
  2'-deoxyguanosine + phosphate = 2-deoxy-alpha-D-ribose 1-phosphate + guanine [RHEA:27738]
Member: purine-nucleoside phosphorylase (EC 2.4.2.1). Genes: mtap (A0A8C2XR15)
  a purine D-ribonucleoside + phosphate = a purine nucleobase + alpha-D-ribose 1-phosphate [RHEA:19805]
Member: purine-nucleoside phosphorylase (EC 2.4.2.1). Genes: ENSCLMG00005018741.1 (A0A8C3ADU7), ENSCLMG00005019971.1 (A0A8C3G8S2)
  inosine + phosphate = alpha-D-ribose 1-phosphate + hypoxanthine [RHEA:27646]
  guanosine + phosphate = alpha-D-ribose 1-phosphate + guanine [RHEA:13233]
  2'-deoxyguanosine + phosphate = 2-deoxy-alpha-D-ribose 1-phosphate + guanine [RHEA:27738]
  2'-deoxyinosine + phosphate = 2-deoxy-alpha-D-ribose 1-phosphate + hypoxanthine [RHEA:27750]
Member: purine-nucleoside phosphorylase (EC 2.4.2.1). Genes: ENSCLMG00005018741.1 (A0A8C3AA67)
  inosine + phosphate = alpha-D-ribose 1-phosphate + hypoxanthine [RHEA:27646]
  guanosine + phosphate = alpha-D-ribose 1-phosphate + guanine [RHEA:13233]
  2'-deoxyinosine + phosphate = 2-deoxy-alpha-D-ribose 1-phosphate + hypoxanthine [RHEA:27750]
  2'-deoxyguanosine + phosphate = 2-deoxy-alpha-D-ribose 1-phosphate + guanine [RHEA:27738]
